One subsystem of 164.5 (emmamglass/ProbioticsAndWomensHealth), a genome-scale metabolic model of Treponema pectinovorum: 4 reactions and 4 genes.
The model file names no subsystems; reactions are grouped by the subsystem or pathway that their identifiers have in BiGG, VMH, KEGG or MetaCyc, so a group may be only a fragment of its pathway.
The model names genes by KEGG entries, such as tsu:Tresu_0393. These are probably homologs, not this organism's own genes.

1. Isocitrate Dehydrogenase (Nadp+), EC 1.1.1.42
   NADP + Isocitrate => NADPH + CO2 + 2-Oxoglutarate  (cytosol)
   Genes: tsu:Tresu_0393

2. GLUTATHIONE PEROXIDASE 6, EC 1.11.1.9
   H2O2 + 2 GSH => 2 H2O + Oxidized glutathione  (cytosol)
   Genes: tped:TPE_0857 or bon:A361_05820

3. Cytosol Aminopeptidase, EC 3.4.11.1, 3.4.11.2, 3.4.11.23
   R-S-Cysteinylglycine + H2O <=> R-S-Alanine + Glycine  (cytosol)
   Genes: gbm:Gbem_3389

4. L-cysteinylglycine dipeptidase, EC 3.4.11.1, 3.4.11.2, 3.4.11.23
   Cys-Gly + H2O <=> Glycine + L-Cysteine  (cytosol)
   Genes: gbm:Gbem_3389

Genes: tsu:Tresu_0393, tped:TPE_0857, bon:A361_05820, gbm:Gbem_3389

Subsystem: Glutathione metabolism